Organism: Mus musculus (translated from human by orthology)

Regulation collected from pathway and interaction resources:
Rab5a (Ras-related protein Rab-5A) activates [this gene product] [SIGNOR; PMID 33722976]
Ar (Androgen receptor) regulates transcription of [this gene product] [HTRIdb; PMID 20610535]
Tp53 (Cellular tumor antigen p53) regulates transcription of [this gene product] [HOCOMOCO, JASPAR, PAZAR, DoRothEA confidence C; PMID 21394211]

Target: Inpp5b
Identifier: Q8K337
Protein name: Type II inositol 1,4,5-trisphosphate 5-phosphatase